Organism: Manihot esculenta
Source: PlantRegMap
Method: promoter scan with the factor's binding motif, no further support

Genes with the motif in their promoter (1224):
Manes.11G124100, Manes.14G054100, Manes.05G011100, Manes.09G035700, Manes.02G105400, Manes.01G164100, Manes.10G080100, Manes.06G020200, Manes.18G118900, Manes.04G034000, Manes.07G132400, Manes.02G097500, Manes.04G102600, Manes.01G116000, Manes.05G130000, Manes.15G005300, Manes.10G119300, Manes.09G052300, Manes.14G004400, Manes.13G007200, Manes.14G169300, Manes.06G157100, Manes.01G093100, Manes.15G019600, Manes.13G063300,
Manes.08G149000, Manes.03G146700, Manes.01G161200, Manes.11G120200, Manes.14G034300, Manes.11G056500, Manes.12G007900, Manes.12G036000, Manes.09G036100, Manes.13G130500, Manes.11G122900, Manes.18G062900, Manes.05G036900, Manes.03G068300, Manes.06G005500, Manes.06G087800, Manes.04G051800, Manes.07G059700, Manes.13G032300, Manes.13G083000, Manes.02G180600, Manes.18G012300, Manes.14G006700, Manes.08G100900, Manes.01G185600,
Manes.05G039500, Manes.11G019600, Manes.02G181400, Manes.05G032000, Manes.06G119200, Manes.10G144300, Manes.12G062300, Manes.07G007100, Manes.05G000400, Manes.15G063300, Manes.10G044300, Manes.03G146500, Manes.01G095100, Manes.11G079400, Manes.02G188100, Manes.07G014900, Manes.16G111300, Manes.15G001000, Manes.04G077300, Manes.06G122000, Manes.12G140800, Manes.03G017600, Manes.16G026000, Manes.18G017100, Manes.08G082700,
Manes.06G081100, Manes.01G039900, Manes.16G081000, Manes.04G064100, Manes.01G152900, Manes.10G151600, Manes.16G089200, Manes.10G115800, Manes.05G066600, Manes.01G265700, Manes.13G026200, Manes.01G264000, Manes.01G146900, Manes.03G003200, Manes.02G109500, Manes.03G074900, Manes.08G015400, Manes.02G188300, Manes.01G134300, Manes.01G086000, Manes.11G011700, Manes.15G163400, Manes.03G135500, Manes.03G212100, Manes.08G094900,
Manes.12G106800, Manes.16G122800, Manes.14G079700, Manes.15G085900, Manes.09G029200, Manes.09G005200, Manes.02G045700, Manes.10G033600, Manes.17G058400, Manes.02G056300, Manes.09G040900, Manes.02G008900, Manes.05G140700, Manes.02G144900, Manes.06G017600, Manes.06G062500, Manes.12G148400, Manes.08G003300, Manes.11G090500, Manes.02G154600, Manes.10G045200, Manes.03G051800, Manes.05G143400, Manes.05G022300, Manes.17G043200,
Manes.S040400, Manes.10G140600, Manes.10G049700, Manes.04G123600, Manes.06G130700, Manes.14G150500, Manes.16G104000, Manes.04G137700, Manes.10G140100, Manes.03G111900, Manes.14G035100, Manes.14G090200, Manes.12G035200, Manes.01G041500, Manes.14G096800, Manes.06G102100, Manes.02G073100, Manes.10G011600, Manes.01G082600, Manes.11G130500, Manes.03G147800, Manes.10G081900, Manes.04G130300, Manes.08G159400, Manes.06G099800,
Manes.03G194400, Manes.04G094400, Manes.13G089000, Manes.02G101100, Manes.15G094800, Manes.13G151100, Manes.03G010400, Manes.01G124600, Manes.04G028200, Manes.01G127100, Manes.05G046000, Manes.11G110100, Manes.11G056600, Manes.17G041800, Manes.01G148400, Manes.02G095800, Manes.08G075200, Manes.15G058100, Manes.06G087900, Manes.06G032700, Manes.11G025000, Manes.02G191400, Manes.01G262300, Manes.10G142800, Manes.17G038900,
Manes.15G167000, Manes.11G129300, Manes.14G013600, Manes.14G054400, Manes.12G136400, Manes.13G115700, Manes.04G149500, Manes.15G177700, Manes.06G148700, Manes.05G059400, Manes.18G117700, Manes.11G130100, Manes.05G159400, Manes.05G149600, Manes.03G040500, Manes.01G221900, Manes.08G168000, Manes.12G006600, Manes.17G117600, Manes.05G198400, Manes.09G072500, Manes.04G157800, Manes.07G080900, Manes.16G101300, Manes.06G079900,
Manes.06G165800, Manes.03G000400, Manes.05G043100, Manes.09G020700, Manes.06G030100, Manes.01G229800, Manes.15G080600, Manes.07G112500, Manes.11G058400, Manes.14G173200, Manes.17G043600, Manes.03G209000, Manes.09G071200, Manes.16G083000, Manes.01G178200, Manes.15G040800, Manes.13G070800, Manes.04G118100, Manes.18G007200, Manes.03G207400, Manes.14G160900, Manes.17G100500, Manes.18G048100, Manes.07G010600, Manes.06G057300,
Manes.02G126900, Manes.14G115000, Manes.09G184800, Manes.16G102000, Manes.09G156000, Manes.16G086900, Manes.17G086000, Manes.15G136500, Manes.01G177200, Manes.01G240200, Manes.16G066900, Manes.17G118100, Manes.02G103700, Manes.15G045700, Manes.09G105000, Manes.09G122800, Manes.03G079600, Manes.13G124300, Manes.04G021500, Manes.03G073100, Manes.14G144900, Manes.09G141800, Manes.18G062600, Manes.09G044900, Manes.15G181000,
Manes.15G089600, Manes.03G019600, Manes.03G124400, Manes.12G035600, Manes.02G093000, Manes.02G120600, Manes.03G121000, Manes.01G229000, Manes.02G091000, Manes.11G002200, Manes.06G139900, Manes.15G143500, Manes.15G173400, Manes.01G029700, Manes.01G194100, Manes.04G020900, Manes.06G041800, Manes.03G110800, Manes.03G116100, Manes.09G129500, Manes.18G120600, Manes.18G142800, Manes.03G035400, Manes.06G084900, Manes.05G002200,
Manes.17G052500, Manes.06G112300, Manes.01G071100, Manes.03G036200, Manes.10G067200, Manes.12G119100, Manes.12G102000, Manes.12G090600, Manes.02G175400, Manes.16G075800, Manes.02G035900, Manes.02G144100, Manes.12G075500, Manes.05G104500, Manes.11G031300, Manes.14G142200, Manes.02G028100, Manes.08G088800, Manes.16G083500, Manes.18G120700, Manes.08G153100, Manes.03G141600, Manes.10G032800, Manes.13G110400, Manes.10G017500,
Manes.15G165900, Manes.14G090100, Manes.17G022500, Manes.05G016100, Manes.18G091200, Manes.16G128700, Manes.08G111700, Manes.08G022600, Manes.17G052000, Manes.11G137100, Manes.16G022300, Manes.06G100600, Manes.18G063600, Manes.05G115000, Manes.08G142200, Manes.08G087900, Manes.09G161500, Manes.11G090100, Manes.11G031800, Manes.06G135000, Manes.S092400, Manes.05G140800, Manes.03G124500, Manes.11G081400, Manes.08G111800,
Manes.07G074500, Manes.05G145900, Manes.02G094600, Manes.01G020100, Manes.18G140900, Manes.02G100400, Manes.01G258100, Manes.05G051400, Manes.12G125900, Manes.13G135100, Manes.07G010800, Manes.08G002700, Manes.03G169300, Manes.09G051700, Manes.S063400, Manes.08G116400, Manes.12G048100, Manes.13G020400, Manes.02G022300, Manes.08G080900, Manes.09G062800, Manes.16G107900, Manes.11G123300, Manes.01G008500, Manes.15G049300,
Manes.13G008900, Manes.04G166100, Manes.10G025900, Manes.10G042700, Manes.05G188800, Manes.04G029800, Manes.04G055700, Manes.16G088000, Manes.17G045500, Manes.03G045000, Manes.04G060300, Manes.02G011000, Manes.04G122700, Manes.12G039300, Manes.07G116100, Manes.08G168300, Manes.17G094600, Manes.05G153300, Manes.09G167600, Manes.08G019600, Manes.03G164100, Manes.05G010400, Manes.09G188300, Manes.07G097200, Manes.12G050600,
Manes.08G151300, Manes.01G240300, Manes.04G155600, Manes.02G114700, Manes.03G123700, Manes.02G111600, Manes.06G161300, Manes.14G045100, Manes.01G068000, Manes.01G073900, Manes.18G110900, Manes.08G124800, Manes.01G243900, Manes.03G013100, Manes.05G020500, Manes.17G001400, Manes.18G095900, Manes.04G110500, Manes.01G234900, Manes.12G064200, Manes.15G091900, Manes.12G154400, Manes.17G076100, Manes.15G159200, Manes.10G007100,
Manes.S038500, Manes.18G020900, Manes.01G208600, Manes.04G077500, Manes.15G158800, Manes.01G251600, Manes.06G175500, Manes.13G132500, Manes.03G051700, Manes.01G036700, Manes.12G118100, Manes.S017600, Manes.03G206300, Manes.01G219300, Manes.01G058600, Manes.08G089600, Manes.05G053900, Manes.16G094100, Manes.03G079500, Manes.10G119700, Manes.16G099700, Manes.14G130100, Manes.06G001500, Manes.05G059100, Manes.10G066100,
Manes.08G162700, Manes.03G107400, Manes.18G114000, Manes.18G105000, Manes.16G118500, Manes.10G131700, Manes.06G079300, Manes.18G032000, Manes.04G120400, Manes.01G239800, Manes.18G064000, Manes.04G157000, Manes.16G070800, Manes.12G088200, Manes.14G010400, Manes.18G117100, Manes.05G155900, Manes.05G004000, Manes.16G063500, Manes.01G024400, Manes.10G059400, Manes.02G091100, Manes.07G028100, Manes.04G011400, Manes.01G033400,
Manes.09G036800, Manes.05G078600, Manes.01G037600, Manes.S078700, Manes.09G045000, Manes.06G106600, Manes.18G044500, Manes.09G176200, Manes.05G098200, Manes.13G070300, Manes.12G119000, Manes.01G173900, Manes.13G049500, Manes.12G110700, Manes.01G239700, Manes.13G024600, Manes.S044100, Manes.16G103500, Manes.04G010100, Manes.S020700, Manes.08G035600, Manes.01G089700, Manes.09G140900, Manes.03G193700, Manes.01G231600,
Manes.04G132000, Manes.07G127600, Manes.14G084300, Manes.03G016400, Manes.12G035300, Manes.04G154200, Manes.11G039000, Manes.03G116500, Manes.12G127800, Manes.01G241400, Manes.S093800, Manes.07G051500, Manes.01G129000, Manes.11G164200, Manes.09G113600, Manes.02G219800, Manes.12G029000, Manes.12G124200, Manes.01G114400, Manes.06G052400, Manes.07G074600, Manes.17G102600, Manes.09G071800, Manes.15G044000, Manes.03G197600,
Manes.13G057700, Manes.16G099600, Manes.01G099200, Manes.15G008400, Manes.14G060400, Manes.01G192000, Manes.08G006700, Manes.18G008000, Manes.17G048500, Manes.03G103000, Manes.13G035800, Manes.16G011600, Manes.12G063400, Manes.12G012700, Manes.12G141700, Manes.04G030500, Manes.05G100600, Manes.15G075700, Manes.03G108300, Manes.16G097400, Manes.02G227100, Manes.13G130800, Manes.10G146300, Manes.03G192600, Manes.12G113200,
Manes.02G071100, Manes.15G126700, Manes.15G070700, Manes.S020000, Manes.01G040500, Manes.17G028600, Manes.05G042200, Manes.09G179100, Manes.13G014800, Manes.07G134500, Manes.13G136700, Manes.01G255800, Manes.08G160600, Manes.04G076800, Manes.15G085100, Manes.11G084600, Manes.09G076300, Manes.01G137100, Manes.01G162200, Manes.18G038100, Manes.01G057900, Manes.14G001900, Manes.01G262400, Manes.16G081400, Manes.02G133300,
Manes.06G023000, Manes.01G227300, Manes.01G140900, Manes.05G011200, Manes.03G159300, Manes.05G152400, Manes.03G170300, Manes.02G131500, Manes.02G141000, Manes.11G073600, Manes.08G003600, Manes.18G010300, Manes.04G113300, Manes.13G130700, Manes.05G148400, Manes.06G126200, Manes.03G135600, Manes.11G057800, Manes.02G123700, Manes.06G113500, Manes.05G127900, Manes.02G141800, Manes.18G003200, Manes.04G032600, Manes.05G181900,
Manes.16G107400, Manes.18G089500, Manes.16G075200, Manes.14G100100, Manes.18G079400, Manes.03G154900, Manes.10G143900, Manes.12G089400, Manes.04G074800, Manes.13G066600, Manes.06G020700, Manes.13G090900, Manes.02G118900, Manes.14G042200, Manes.08G119900, Manes.02G216900, Manes.09G038100, Manes.11G015100, Manes.06G048900, Manes.02G183500, Manes.S023400, Manes.09G007300, Manes.14G045000, Manes.15G150600, Manes.04G071600,
Manes.02G045300, Manes.17G116300, Manes.03G137400, Manes.05G136200, Manes.14G011900, Manes.01G054900, Manes.11G061800, Manes.16G021300, Manes.18G098200, Manes.15G092600, Manes.04G146500, Manes.16G085900, Manes.01G219800, Manes.01G038300, Manes.08G155800, Manes.17G097100, Manes.11G130200, Manes.06G152800, Manes.10G144200, Manes.17G047800, Manes.14G082400, Manes.08G107000, Manes.04G074500, Manes.02G033700, Manes.18G071800,
Manes.04G117100, Manes.08G123700, Manes.04G058300, Manes.08G032200, Manes.06G175300, Manes.03G088400, Manes.01G027100, Manes.18G038500, Manes.01G085400, Manes.14G170900, Manes.16G084000, Manes.06G111900, Manes.13G012600, Manes.05G190500, Manes.06G165900, Manes.03G103200, Manes.01G161100, Manes.14G047300, Manes.08G082600, Manes.03G096600, Manes.17G066600, Manes.14G170200, Manes.03G136600, Manes.06G164100, Manes.18G074300,
Manes.12G151900, Manes.12G104600, Manes.03G154600, Manes.01G004400, Manes.18G037700, Manes.02G016400, Manes.15G009900, Manes.01G191600, Manes.14G071200, Manes.09G176400, Manes.18G045000, Manes.01G144400, Manes.04G027000, Manes.12G144300, Manes.05G104200, Manes.01G101300, Manes.01G192300, Manes.03G018800, Manes.15G105500, Manes.03G005900, Manes.01G008200, Manes.01G189500, Manes.03G209300, Manes.18G080200, Manes.05G130400,
Manes.17G055800, Manes.05G148600, Manes.07G113300, Manes.01G003900, Manes.04G140400, Manes.01G033600, Manes.03G200700, Manes.01G094500, Manes.03G104200, Manes.07G113600, Manes.09G084200, Manes.17G027900, Manes.08G101200, Manes.03G049400, Manes.11G000200, Manes.01G203400, Manes.12G156100, Manes.13G068200, Manes.03G142900, Manes.02G001900, Manes.14G144100, Manes.15G053200, Manes.02G165000, Manes.04G030700, Manes.10G053300,
Manes.09G085800, Manes.06G151800, Manes.14G072100, Manes.06G166500, Manes.15G075900, Manes.14G036500, Manes.01G048000, Manes.12G011400, Manes.15G132700, Manes.04G140200, Manes.01G271000, Manes.12G120800, Manes.13G128400, Manes.01G048600, Manes.04G137600, Manes.18G057700, Manes.15G059400, Manes.02G199200, Manes.13G138100, Manes.18G038000, Manes.03G077900, Manes.01G099600, Manes.04G036500, Manes.06G061000, Manes.05G181000,
Manes.18G107700, Manes.18G098000, Manes.02G092300, Manes.13G034000, Manes.11G139700, Manes.01G221200, Manes.03G041500, Manes.02G166100, Manes.01G082700, Manes.17G115100, Manes.04G152800, Manes.12G121300, Manes.01G059800, Manes.06G081400, Manes.14G059300, Manes.05G164600, Manes.01G109100, Manes.15G074100, Manes.13G146800, Manes.06G112400, Manes.03G052700, Manes.05G010000, Manes.06G084200, Manes.11G017500, Manes.16G105800,
Manes.07G016300, Manes.09G120500, Manes.08G159900, Manes.17G077100, Manes.02G193700, Manes.10G136200, Manes.05G053000, Manes.16G119000, Manes.06G139400, Manes.03G019300, Manes.14G167800, Manes.09G079300, Manes.14G050300, Manes.11G103200, Manes.15G177600, Manes.01G108300, Manes.10G101200, Manes.14G025900, Manes.01G116800, Manes.01G224200, Manes.05G099700, Manes.02G152100, Manes.05G163500, Manes.18G064900, Manes.16G043500,
Manes.02G090000, Manes.11G085400, Manes.05G129000, Manes.15G028600, Manes.16G024300, Manes.01G201000, Manes.17G000800, Manes.01G228300, Manes.05G062900, Manes.17G045300, Manes.05G151400, Manes.14G019700, Manes.03G010300, Manes.16G107500, Manes.14G135900, Manes.01G102300, Manes.13G040600, Manes.13G083300, Manes.07G022600, Manes.12G127300, Manes.01G131800, Manes.02G111700, Manes.06G093400, Manes.01G210100, Manes.02G135300,
Manes.18G046700, Manes.06G125700, Manes.06G145600, Manes.06G073100, Manes.07G125200, Manes.12G103500, Manes.07G041900, Manes.02G122400, Manes.10G131400, Manes.03G195900, Manes.14G083300, Manes.14G162200, Manes.16G118400, Manes.15G029500, Manes.08G174200, Manes.11G158700, Manes.S027300, Manes.01G061800, Manes.15G048100, Manes.18G089600, Manes.10G093200, Manes.14G091900, Manes.15G048300, Manes.16G101500, Manes.15G064300,
Manes.01G126800, Manes.11G123800, Manes.07G127500, Manes.12G072300, Manes.09G158100, Manes.11G002300, Manes.14G047900, Manes.11G004100, Manes.12G041200, Manes.17G006900, Manes.09G059700, Manes.03G114700, Manes.11G000400, Manes.15G101000, Manes.05G037400, Manes.01G259600, Manes.01G155900, Manes.03G160200, Manes.15G179900, Manes.15G005800, Manes.13G014700, Manes.10G008100, Manes.01G125100, Manes.01G184300, Manes.10G128400,
Manes.03G183100, Manes.01G015400, Manes.01G200900, Manes.02G162100, Manes.05G115200, Manes.03G170400, Manes.11G094900, Manes.13G041700, Manes.03G018500, Manes.06G168000, Manes.06G130000, Manes.01G114000, Manes.12G070600, Manes.03G074200, Manes.03G180800, Manes.01G246500, Manes.08G136400, Manes.06G122900, Manes.02G067500, Manes.06G072900, Manes.04G092900, Manes.15G018600, Manes.09G081700, Manes.12G070400, Manes.03G197700,
Manes.13G003300, Manes.09G071700, Manes.12G024300, Manes.08G085700, Manes.01G019300, Manes.12G146400, Manes.11G051400, Manes.02G173100, Manes.02G209900, Manes.03G029900, Manes.14G133200, Manes.15G062800, Manes.09G010100, Manes.S057100, Manes.06G109400, Manes.10G039000, Manes.02G004500, Manes.17G042100, Manes.09G173100, Manes.09G183500, Manes.01G221100, Manes.05G018100, Manes.01G237400, Manes.06G081200, Manes.11G021500,
Manes.17G115000, Manes.08G104700, Manes.09G026700, Manes.03G080300, Manes.09G088700, Manes.09G113200, Manes.06G123000, Manes.10G074900, Manes.02G164200, Manes.16G052200, Manes.11G047100, Manes.S047500, Manes.06G041700, Manes.05G179800, Manes.15G031300, Manes.18G052200, Manes.01G251500, Manes.02G112800, Manes.17G112900, Manes.02G066700, Manes.17G061000, Manes.02G223600, Manes.12G055500, Manes.15G185400, Manes.04G078100,
Manes.01G260600, Manes.08G160800, Manes.13G012200, Manes.03G018400, Manes.16G133300, Manes.05G166600, Manes.06G057500, Manes.15G135200, Manes.11G120300, Manes.10G139000, Manes.08G018900, Manes.13G108400, Manes.13G070900, Manes.03G063100, Manes.12G007000, Manes.14G128900, Manes.17G056000, Manes.09G174200, Manes.02G090400, Manes.02G015400, Manes.03G210300, Manes.15G048400, Manes.15G062200, Manes.03G172900, Manes.05G093300,
Manes.03G053600, Manes.06G011200, Manes.15G156000, Manes.02G121500, Manes.05G055900, Manes.06G034700, Manes.16G066200, Manes.09G167500, Manes.04G022700, Manes.S070600, Manes.05G156000, Manes.04G138700, Manes.06G011100, Manes.18G095600, Manes.07G003700, Manes.03G208600, Manes.S033000, Manes.06G164200, Manes.14G109600, Manes.15G147700, Manes.17G112300, Manes.01G133900, Manes.16G136100, Manes.13G025400, Manes.15G165400,
Manes.12G067000, Manes.08G104400, Manes.09G156200, Manes.15G151600, Manes.18G002300, Manes.01G161300, Manes.10G153800, Manes.09G151100, Manes.02G026700, Manes.01G188800, Manes.07G130700, Manes.01G178100, Manes.08G126500, Manes.06G169400, Manes.08G017900, Manes.09G091100, Manes.12G149900, Manes.01G190000, Manes.14G039600, Manes.07G025900, Manes.14G047200, Manes.18G076300, Manes.16G034400, Manes.01G193500, Manes.10G112600,
Manes.07G005100, Manes.07G063200, Manes.02G036400, Manes.08G048800, Manes.15G094200, Manes.14G154500, Manes.01G186400, Manes.14G145100, Manes.09G071000, Manes.08G143700, Manes.07G125600, Manes.08G088900, Manes.17G030200, Manes.18G113800, Manes.05G069800, Manes.06G136600, Manes.15G063200, Manes.17G060700, Manes.11G057900, Manes.01G128100, Manes.02G073900, Manes.14G025600, Manes.11G139900, Manes.17G045200, Manes.07G035700,
Manes.07G095100, Manes.11G012600, Manes.13G085100, Manes.13G053700, Manes.13G131300, Manes.02G157500, Manes.05G105600, Manes.08G159500, Manes.09G133500, Manes.01G157900, Manes.15G072900, Manes.06G148800, Manes.11G099600, Manes.15G160600, Manes.14G057500, Manes.16G007700, Manes.02G004000, Manes.10G013900, Manes.09G159800, Manes.10G053600, Manes.13G088900, Manes.07G024000, Manes.11G131700, Manes.03G117600, Manes.10G049400,
Manes.18G056700, Manes.01G164000, Manes.02G114800, Manes.11G025200, Manes.15G016900, Manes.12G059800, Manes.11G069400, Manes.05G074400, Manes.01G129800, Manes.01G265800, Manes.02G000900, Manes.03G083900, Manes.01G272200, Manes.06G156300, Manes.08G051700, Manes.16G050900, Manes.06G048700, Manes.17G055100, Manes.01G089800, Manes.18G129000, Manes.11G101400, Manes.01G192600, Manes.05G094400, Manes.07G102200, Manes.05G010100,
Manes.16G112700, Manes.10G105800, Manes.10G139100, Manes.09G184300, Manes.08G003200, Manes.01G172800, Manes.09G061000, Manes.02G168200, Manes.09G149600, Manes.04G159400, Manes.06G175700, Manes.03G055100, Manes.09G141000, Manes.01G097600, Manes.05G113200, Manes.09G176300, Manes.16G112800, Manes.02G171900, Manes.09G053800, Manes.08G060600, Manes.08G049200, Manes.10G093100, Manes.18G073800, Manes.12G066600, Manes.01G142600,
Manes.16G036300, Manes.01G046700, Manes.09G089800, Manes.10G067100, Manes.11G034100, Manes.01G196900, Manes.18G086700, Manes.06G056100, Manes.06G091500, Manes.16G010100, Manes.14G028600, Manes.10G133500, Manes.08G036300, Manes.01G071000, Manes.02G031700, Manes.12G158500, Manes.07G118000, Manes.08G097800, Manes.18G111500, Manes.05G067500, Manes.13G060800, Manes.07G126500, Manes.09G066300, Manes.15G105600, Manes.11G157300,
Manes.S020400, Manes.S108200, Manes.18G125600, Manes.10G119200, Manes.16G128600, Manes.06G166600, Manes.10G050900, Manes.06G124100, Manes.13G150200, Manes.08G013300, Manes.15G115400, Manes.12G123600, Manes.05G155300, Manes.01G237100, Manes.01G123000, Manes.15G053700, Manes.15G094300, Manes.16G111400, Manes.01G263100, Manes.06G039600, Manes.16G025600, Manes.07G106700, Manes.05G205500, Manes.04G005200, Manes.16G129800,
Manes.04G006900, Manes.06G153100, Manes.07G055600, Manes.15G008500, Manes.10G025700, Manes.10G130600, Manes.14G076100, Manes.12G018500, Manes.02G120200, Manes.15G191300, Manes.14G004900, Manes.05G162800, Manes.05G009100, Manes.01G166100, Manes.03G213000, Manes.12G004300, Manes.05G009200, Manes.05G117600, Manes.03G022300, Manes.02G091600, Manes.02G010800, Manes.05G093900, Manes.12G116400, Manes.16G111900, Manes.13G097000,
Manes.02G157400, Manes.03G131600, Manes.06G114900, Manes.04G123500, Manes.01G162600, Manes.09G065800, Manes.14G031800, Manes.15G161100, Manes.14G075000, Manes.07G022500, Manes.04G148100, Manes.06G062900, Manes.09G103700, Manes.10G076100, Manes.03G121200, Manes.11G001100, Manes.15G032700, Manes.17G087400, Manes.12G134900, Manes.01G073400, Manes.13G125100, Manes.07G114900, Manes.14G043700, Manes.08G166600, Manes.16G021200,
Manes.01G152400, Manes.15G079500, Manes.01G264800, Manes.08G147500, Manes.05G040100, Manes.07G116400, Manes.12G004600, Manes.14G083000, Manes.01G033000, Manes.05G004900, Manes.01G045800, Manes.16G027400, Manes.09G021900, Manes.02G041200, Manes.01G255700, Manes.07G011800, Manes.15G163600, Manes.09G022100, Manes.11G037600, Manes.07G114800, Manes.14G105200, Manes.06G036700, Manes.09G158800, Manes.13G150000

Regulon: Manes.03G090200 targets
